Putrescine degradation in Illadopsis cleaveri

Class: Amine and polyamine degradation. Proteins placed by automatic annotation (unreviewed entries).

Sub-pathway: N-acetylputrescine from putrescine
Step 1 of 1: diamine N-acetyltransferase (EC 2.3.1.57). Genes: Sat1 (ILLCLE_R06432, A0A7L1CF78)
  an alkane-alpha,omega-diamine + acetyl-CoA = an N-acetylalkane-alpha,omega-diamine + CoA + H(+) [RHEA:11116]
  spermine + acetyl-CoA = N(1)-acetylspermine + CoA + H(+) [RHEA:33099]
  spermidine + acetyl-CoA = N(1)-acetylspermidine + CoA + H(+) [RHEA:28150]
